MapMan bin: Phytohormone action > abscisic acid > perception and signalling > receptor activities > cytoplasm-localized receptor complex > receptor component PYL/RCAR
Species: Zoysia japonica ssp. nagirizaki
Database: MapMan bin assignment (PLAZA 5.0)
Identifier: 11.1.2.1.1.1
Parent bin: Phytohormone action > abscisic acid > perception and signalling > receptor activities > cytoplasm-localized receptor complex

Genes assigned to this bin (12):
Zjn_sc00025.1.g04820.1.am.mk, Zjn_sc00047.1.g02540.1.am.mk, Zjn_sc00002.1.g04860.1.am.mk, Zjn_sc00016.1.g02200.1.sm.mkhc, Zjn_sc00045.1.g00350.1.am.mk, Zjn_sc00012.1.g07000.1.am.mk, Zjn_sc02708.1.g00010.1.am.mk, Zjn_sc00138.1.g00270.1.sm.mkhc, Zjn_sc00064.1.g00130.1.sm.mk, Zjn_sc00009.1.g07880.1.sm.mk, Zjn_sc00047.1.g01570.1.sm.mkhc, Zjn_sc00069.1.g03270.1.sm.mk
